One subsystem of AGORA2 Streptococcus mutans ERR2221174, a genome-scale metabolic model of Streptococcus mutans ERR2221174, version 2.01: 11 reactions and 6 genes.

1. DCMP Deaminase, EC 3.5.4.12
   dCMP + H2O + H+ <=> dUMP + Ammonium  (cytosol)
   Genes: ERR2221174.contigs.RAST.CDS.960

2. 5-Nucleotidase (dUMP), EC 3.1.3.5, 3.1.3.89
   dUMP + H2O => Deoxyuridine + phosphate  (cytosol)
   Genes: ERR2221174.contigs.RAST.CDS.1563

3. DUTP Diphosphatase, EC 3.6.1.-, 3.6.1.23, 3.6.1.9
   dUTP + H2O => dUMP + H+ + Diphosphate  (cytosol)
   Genes: ERR2221174.contigs.RAST.CDS.546

4. 5-Nucleotidase (UMP), EC 3.1.3.5
   H2O + UMP => phosphate + Uridine  (cytosol)
   Genes: ERR2221174.contigs.RAST.CDS.1563

5. Pyrimidine-Nucleoside Phosphorylase (Uracil), EC 2.4.2.2, 2.4.2.3
   phosphate + Uridine <=> alpha-D-Ribose 1-phosphate + uracil  (cytosol)
   Genes: ERR2221174.contigs.RAST.CDS.1642 or ERR2221174.contigs.RAST.CDS.1491

6. pyrimidine nucleoside phosphorylase cytosine, EC 2.4.2.2
   cytosine + alpha-D-Ribose 1-phosphate <=> Cytidine + phosphate  (cytosol)
   Genes: ERR2221174.contigs.RAST.CDS.1642

7. Cytidine Deaminase, EC 3.5.4.5
   Cytidine + H2O + H+ => Ammonium + Uridine  (cytosol)
   Genes: ERR2221174.contigs.RAST.CDS.1644

8. 5-Nucleotidase (dCMP), EC 3.1.3.5, 3.1.3.89
   dCMP + H2O => Deoxycytidine + phosphate  (cytosol)
   Genes: ERR2221174.contigs.RAST.CDS.1563

9. Deoxycytidine Deaminase, EC 3.5.4.5
   Deoxycytidine + H2O + H+ => Deoxyuridine + Ammonium  (cytosol)
   Genes: ERR2221174.contigs.RAST.CDS.1644

10. 5-Nucleotidase (CMP), EC 3.1.3.5, 3.1.3.91
   CMP + H2O => Cytidine + phosphate  (cytosol)
   Genes: ERR2221174.contigs.RAST.CDS.1563

11. 5-Nucleotidase (dTMP), EC 3.1.3.35, 3.1.3.5, 3.1.3.89
   dTMP + H2O => phosphate + Thymidine  (cytosol)
   Genes: ERR2221174.contigs.RAST.CDS.1563

Genes: ERR2221174.contigs.RAST.CDS.1644, ERR2221174.contigs.RAST.CDS.960, ERR2221174.contigs.RAST.CDS.546, ERR2221174.contigs.RAST.CDS.1563, ERR2221174.contigs.RAST.CDS.1642, ERR2221174.contigs.RAST.CDS.1491

Subsystem: Pyrimidine catabolism